cytokinins 9-N-glucoside biosynthesis

Organism: Panicum hallii
Source: PhalliiCyc enzyme list, placed on PMN pathways by enzyme name (computationally predicted pathway/genome database)

Reaction steps:
1. UDP-α-D-glucose + cis-zeatin => H+ + cis-zeatin-9-N-glucoside + UDP (EC 2.4.1; RXN-4734)
   enzyme: cis-zeatin UDP glycosyltransferase, encoded by Pahal.2G265101
2. UDP-α-D-glucose + kinetin => H+ + kinetin-9-N-glucoside + UDP (EC 2.4.1; RXN-4732)
   enzyme: kinetin UDP glycosyltransferase, encoded by Pahal.2G265101
3. UDP-α-D-glucose + benzyladenine => H+ + benzyladenine-9-N-glucoside + UDP (EC 2.4.1; RXN-4730)
   enzyme: benzyladenine UDP glycosyltransferase, encoded by Pahal.2G265101
4. UDP-α-D-glucose + N6-dimethylallyladenine => H+ + isopentenyladenine-9-N-glucoside + UDP (EC 2.4.1; RXN-4728)
   enzyme: isopentenyladenine UDP glycosyltransferase, encoded by Pahal.2G265101
5. UDP-α-D-glucose + dihydrozeatin => H+ + dihydrozeatin-9-N-glucoside + UDP (EC 2.4.1; RXN-4725)
   enzyme: dihydrozeatin UDP glycosyltransferase, encoded by Pahal.2G265101
6. UDP-α-D-glucose + trans-zeatin => H+ + trans-zeatin-9-N-glucoside + UDP (EC 2.4.1; RXN-4722)
   enzyme: trans-zeatin UDP glycosyltransferase, encoded by Pahal.2G265101

Genes (1): Pahal.2G265101

Identifier: PWY-2901
Pathway class: Cytokinin Biosynthesis; Metabolic Clusters
Evidence in the reference record: experimental
References: PMID 15342621

Summary (from the reference record of this pathway):
Several types of cytokinins conjugation exist which render cytokinins inactive. When plants are subjected to high levels of cytokinin application, high levels of N-glucosides are detected. In contrast to the O-glucosides, the 7-N- and 9-N-glucosides are resistant to glucosidases, and this feature, together with their accimilation in the plant, has led to the suggestion that N-glucosylation is involved in detoxification [PMID 15342621].
